Xylan degradation in Actinoplanes teichomyceticus

Class: Glycan degradation. Proteins placed by automatic annotation (unreviewed entries).

Other members. Genes: FHX34_107300 (A0A561VGR8)
